Organism: Aedoeadaptatus coxii. Proteins placed by automatic annotation (unreviewed entries).

Other members. Genes: HMPREF1863_01471 (A0A134ACK5)

Pathway: tetrahydrofolate biosynthesis (cofactor biosynthesis) in Aedoeadaptatus coxii.
